Organism: Serratia ficaria. Proteins placed by automatic annotation (unreviewed entries).

Member: chorismate lyase (EC 4.1.3.40). Genes: ubiC (SAMEA4384070_04432, A0A240CC21)
  chorismate = 4-hydroxybenzoate + pyruvate [RHEA:16505]
Member: 2-methoxy-6-polyprenyl-1,4-benzoquinol methylase (EC 2.1.1.201); demethylmenaquinone methyltransferase (EC 2.1.1.163). Genes: ubiE (SAMEA4384070_00222, A0A240AES1)
  a 2-methoxy-6-(all-trans-polyprenyl)benzene-1,4-diol + S-adenosyl-L-methionine = a 5-methoxy-2-methyl-3-(all-trans-polyprenyl)benzene-1,4-diol + S-adenosyl-L-homocysteine + H(+) [RHEA:28286]
  a 2-demethylmenaquinol + S-adenosyl-L-methionine = a menaquinol + S-adenosyl-L-homocysteine + H(+) [RHEA:42640]
Member: 4-hydroxy-3-polyprenylbenzoate decarboxylase (EC 4.1.1.98). Genes: ubiD_1 (SAMEA4384070_00232, A0A240AG18)
  a 4-hydroxy-3-(all-trans-polyprenyl)benzoate + H(+) = a 2-(all-trans-polyprenyl)phenol + CO2 [RHEA:41680]
Member: 3-demethylubiquinol 3-O-methyltransferase (EC 2.1.1.64); 2-polyprenyl-6-hydroxyphenol methylase (EC 2.1.1.222). Genes: ubiG (SAMEA4384070_03386, A0A240C6P4)
  a 3-demethylubiquinol + S-adenosyl-L-methionine = a ubiquinol + S-adenosyl-L-homocysteine + H(+) [RHEA:44380]
  a 3-(all-trans-polyprenyl)benzene-1,2-diol + S-adenosyl-L-methionine = a 2-methoxy-6-(all-trans-polyprenyl)phenol + S-adenosyl-L-homocysteine + H(+) [RHEA:31411]
Other members. Genes: ubiB_1 (SAMEA4384070_00224, A0A240AF11), ubiJ (SAMEA4384070_00223, A0A240AFN5), ubiV (SAMEA4384070_00530, A0A240AR15), yhbU_1 (SAMEA4384070_00531, A0A240AR45), ubiT (SAMEA4384070_00532, A0A240ASN0), ubiF_1 (SAMEA4384070_01270, A0A240BJK1), ubiF_3 (SAMEA4384070_04044, A0A240C9Y7), yqiC (SAMEA4384070_04250, A0A240CB50), ubiH (SAMEA4384070_04045, A0A240CCC9)

Pathway: ubiquinone biosynthesis (cofactor biosynthesis) in Serratia ficaria.
